Organism: Setaria viridis
Source: PlantRegMap
Method: promoter scan with the factor's binding motif, no further support

Genes with the motif in their promoter (370):
Sevir.1G013100, Sevir.1G015100, Sevir.1G019200, Sevir.1G019300, Sevir.1G040900, Sevir.1G059800, Sevir.1G060000, Sevir.1G071500, Sevir.1G071600, Sevir.1G079700, Sevir.1G079800, Sevir.1G106500, Sevir.1G118500, Sevir.1G124000, Sevir.1G128600, Sevir.1G134700, Sevir.1G137200, Sevir.1G166700, Sevir.1G245200, Sevir.1G259600, Sevir.1G277100, Sevir.1G289800, Sevir.1G291100, Sevir.1G301500, Sevir.1G355500,
Sevir.1G360900, Sevir.1G362500, Sevir.1G369300, Sevir.1G371400, Sevir.1G384000, Sevir.1G384100, Sevir.2G019800, Sevir.2G033600, Sevir.2G048500, Sevir.2G055900, Sevir.2G063600, Sevir.2G064500, Sevir.2G069600, Sevir.2G070700, Sevir.2G075600, Sevir.2G084800, Sevir.2G093800, Sevir.2G094900, Sevir.2G097900, Sevir.2G109100, Sevir.2G110700, Sevir.2G126900, Sevir.2G137600, Sevir.2G137900, Sevir.2G145300,
Sevir.2G170000, Sevir.2G172400, Sevir.2G175800, Sevir.2G178400, Sevir.2G180800, Sevir.2G194700, Sevir.2G210500, Sevir.2G220900, Sevir.2G246600, Sevir.2G255300, Sevir.2G267000, Sevir.2G268000, Sevir.2G283600, Sevir.2G298500, Sevir.2G301900, Sevir.2G302600, Sevir.2G305200, Sevir.2G326100, Sevir.2G357400, Sevir.2G364000, Sevir.2G378200, Sevir.2G381600, Sevir.2G395800, Sevir.2G412700, Sevir.2G417200,
Sevir.2G417300, Sevir.2G423100, Sevir.2G428100, Sevir.2G432800, Sevir.2G434400, Sevir.2G437300, Sevir.2G438600, Sevir.2G453800, Sevir.2G455200, Sevir.2G455300, Sevir.3G005800, Sevir.3G039700, Sevir.3G046800, Sevir.3G050900, Sevir.3G051300, Sevir.3G060200, Sevir.3G062100, Sevir.3G069800, Sevir.3G078900, Sevir.3G081800, Sevir.3G102600, Sevir.3G116800, Sevir.3G120900, Sevir.3G122300, Sevir.3G137800,
Sevir.3G152700, Sevir.3G152800, Sevir.3G153100, Sevir.3G164300, Sevir.3G173900, Sevir.3G205200, Sevir.3G212100, Sevir.3G217600, Sevir.3G239400, Sevir.3G287200, Sevir.3G287400, Sevir.3G287500, Sevir.3G298000, Sevir.3G306000, Sevir.3G308800, Sevir.3G328600, Sevir.3G338500, Sevir.3G353500, Sevir.3G354800, Sevir.3G361900, Sevir.3G386500, Sevir.3G394000, Sevir.3G396000, Sevir.3G415100, Sevir.4G001700,
Sevir.4G013400, Sevir.4G018100, Sevir.4G038500, Sevir.4G041900, Sevir.4G042400, Sevir.4G043400, Sevir.4G044600, Sevir.4G056400, Sevir.4G059700, Sevir.4G061400, Sevir.4G062700, Sevir.4G074900, Sevir.4G076800, Sevir.4G095500, Sevir.4G097200, Sevir.4G106800, Sevir.4G108200, Sevir.4G172400, Sevir.4G174300, Sevir.4G182800, Sevir.4G189900, Sevir.4G195500, Sevir.4G201300, Sevir.4G220800, Sevir.4G222700,
Sevir.4G226100, Sevir.4G231600, Sevir.4G239700, Sevir.4G248100, Sevir.4G267000, Sevir.4G286900, Sevir.4G287000, Sevir.4G292200, Sevir.4G303900, Sevir.5G030800, Sevir.5G038800, Sevir.5G051300, Sevir.5G052200, Sevir.5G052300, Sevir.5G063400, Sevir.5G088000, Sevir.5G088100, Sevir.5G091000, Sevir.5G103800, Sevir.5G131400, Sevir.5G147600, Sevir.5G150100, Sevir.5G153500, Sevir.5G155000, Sevir.5G155900,
Sevir.5G183600, Sevir.5G202200, Sevir.5G202600, Sevir.5G207000, Sevir.5G207400, Sevir.5G212900, Sevir.5G237500, Sevir.5G243200, Sevir.5G262900, Sevir.5G269400, Sevir.5G280700, Sevir.5G280900, Sevir.5G282900, Sevir.5G293000, Sevir.5G298600, Sevir.5G303900, Sevir.5G304600, Sevir.5G305500, Sevir.5G306100, Sevir.5G315400, Sevir.5G323400, Sevir.5G345100, Sevir.5G347000, Sevir.5G361400, Sevir.5G366100,
Sevir.5G366500, Sevir.5G382600, Sevir.5G404200, Sevir.5G407700, Sevir.5G419000, Sevir.5G419700, Sevir.5G427200, Sevir.5G440500, Sevir.5G458600, Sevir.5G458700, Sevir.5G468300, Sevir.5G472600, Sevir.6G002700, Sevir.6G005900, Sevir.6G015200, Sevir.6G023500, Sevir.6G036300, Sevir.6G058500, Sevir.6G066800, Sevir.6G087800, Sevir.6G112700, Sevir.6G113400, Sevir.6G122300, Sevir.6G126100, Sevir.6G132400,
Sevir.6G140800, Sevir.6G162000, Sevir.6G173900, Sevir.6G174000, Sevir.6G197900, Sevir.6G201100, Sevir.6G201500, Sevir.6G207600, Sevir.6G211800, Sevir.6G213600, Sevir.6G219400, Sevir.6G240200, Sevir.6G249900, Sevir.6G259800, Sevir.7G004000, Sevir.7G016400, Sevir.7G017800, Sevir.7G020000, Sevir.7G021000, Sevir.7G022400, Sevir.7G032400, Sevir.7G033200, Sevir.7G043300, Sevir.7G064700, Sevir.7G081400,
Sevir.7G099800, Sevir.7G103700, Sevir.7G121500, Sevir.7G139500, Sevir.7G141400, Sevir.7G145200, Sevir.7G148100, Sevir.7G151300, Sevir.7G171900, Sevir.7G177200, Sevir.7G212400, Sevir.7G225000, Sevir.7G263600, Sevir.7G274200, Sevir.7G276300, Sevir.7G281900, Sevir.7G285000, Sevir.7G286200, Sevir.7G294300, Sevir.7G320400, Sevir.7G334800, Sevir.7G339500, Sevir.8G025800, Sevir.8G034500, Sevir.8G036200,
Sevir.8G037700, Sevir.8G044900, Sevir.8G062300, Sevir.8G063700, Sevir.8G065300, Sevir.8G066500, Sevir.8G071400, Sevir.8G076100, Sevir.8G082200, Sevir.8G088500, Sevir.8G090400, Sevir.8G091600, Sevir.8G091900, Sevir.8G095900, Sevir.8G109400, Sevir.8G113800, Sevir.8G114800, Sevir.8G118600, Sevir.8G133100, Sevir.8G135200, Sevir.8G136600, Sevir.8G159900, Sevir.8G164800, Sevir.8G172600, Sevir.8G185200,
Sevir.8G190700, Sevir.8G194500, Sevir.8G202800, Sevir.8G205700, Sevir.8G212100, Sevir.8G223300, Sevir.8G226900, Sevir.8G229300, Sevir.8G253100, Sevir.9G011000, Sevir.9G020400, Sevir.9G028400, Sevir.9G040300, Sevir.9G065800, Sevir.9G068800, Sevir.9G074700, Sevir.9G077300, Sevir.9G081600, Sevir.9G103400, Sevir.9G114300, Sevir.9G117200, Sevir.9G118500, Sevir.9G136900, Sevir.9G148300, Sevir.9G149100,
Sevir.9G152300, Sevir.9G157300, Sevir.9G167200, Sevir.9G186100, Sevir.9G217000, Sevir.9G219700, Sevir.9G223200, Sevir.9G230900, Sevir.9G232500, Sevir.9G245900, Sevir.9G251800, Sevir.9G253700, Sevir.9G260300, Sevir.9G266200, Sevir.9G281200, Sevir.9G294700, Sevir.9G318700, Sevir.9G330600, Sevir.9G336700, Sevir.9G345400, Sevir.9G349400, Sevir.9G351100, Sevir.9G365700, Sevir.9G384100, Sevir.9G396200,
Sevir.9G396800, Sevir.9G414700, Sevir.9G419800, Sevir.9G429500, Sevir.9G449900, Sevir.9G451000, Sevir.9G452300, Sevir.9G456200, Sevir.9G457600, Sevir.9G505300, Sevir.9G509000, Sevir.9G509600, Sevir.9G554000, Sevir.9G572000, Sevir.9G572300, Sevir.9G574400, Sevir.9G574800, Sevir.J002500, Sevir.J003200, Sevir.J005400

Regulon: Sevir.6G160300 targets
